Carbon fixation in photosynthetic organisms - Nannocystis punicea
KEGG pathway nann00710
Organism: Nannocystis punicea (Prokaryotes > Bacteria > Myxococcota > Nannocystis)
The steps and any description are KEGG's general ones. This genome's genes are matched to them by orthology.
Class: Metabolism > Energy metabolism

## Reductive pentose phosphate cycle (Calvin cycle) (module M00165, partly present)
1) CO2 + D-Ribulose 1,5-bisphosphate => 3-Phospho-D-glycerate. Reaction R00024. No gene is listed for this step.
2) 3-Phospho-D-glycerate => 3-Phospho-D-glyceroyl phosphate. ATP + 3-Phospho-D-glycerate <=> ADP + 3-Phospho-D-glyceroyl phosphate (R01512, EC 2.7.2.3). Catalysed by phosphoglycerate kinase: O0S08_20225.
3) 3-Phospho-D-glyceroyl phosphate => D-Glyceraldehyde 3-phosphate. D-Glyceraldehyde 3-phosphate + Orthophosphate + NAD+ <=> 3-Phospho-D-glyceroyl phosphate + NADH + H+ (R01061, EC 1.2.1.12). Catalysed by glyceraldehyde 3-phosphate dehydrogenase (phosphorylating): O0S08_50805.
4) D-Glyceraldehyde 3-phosphate <=> Glycerone phosphate (R01015, EC 5.3.1.1). Catalysed by triosephosphate isomerase (TIM): tpiA (O0S08_20220).
5) D-Glyceraldehyde 3-phosphate + Glycerone phosphate => D-Fructose 1,6-bisphosphate. D-Fructose 1,6-bisphosphate <=> Glycerone phosphate + D-Glyceraldehyde 3-phosphate (R01068, EC 4.1.2.13). Catalysed by fructose-bisphosphate aldolase, class II: fbaA (O0S08_46465).
6) D-Fructose 1,6-bisphosphate => D-Fructose 6-phosphate. D-Fructose 1,6-bisphosphate + H2O <=> D-Fructose 6-phosphate + Orthophosphate (R00762, EC 3.1.3.11). Catalysed by fructose-1,6-bisphosphatase II / sedoheptulose-1,7-bisphosphatase: glpX (O0S08_49770).
7) D-Fructose 6-phosphate + D-Glyceraldehyde 3-phosphate <=> D-Erythrose 4-phosphate + D-Xylulose 5-phosphate (R01067, EC 2.2.1.1). Catalysed by transketolase: tkt (O0S08_03215).
8) D-Erythrose 4-phosphate + Glycerone phosphate => Sedoheptulose 1,7-bisphosphate. Sedoheptulose 1,7-bisphosphate <=> Glycerone phosphate + D-Erythrose 4-phosphate (R01829, EC 4.1.2.13). Catalysed by fructose-bisphosphate aldolase, class II: fbaA.
9) From the product of step 7: D-Erythrose 4-phosphate + D-Fructose 6-phosphate => Sedoheptulose 7-phosphate + D-Glyceraldehyde 3-phosphate. Sedoheptulose 7-phosphate + D-Glyceraldehyde 3-phosphate <=> D-Erythrose 4-phosphate + D-Fructose 6-phosphate (R08575, EC 2.2.1.2). Catalysed by transaldolase: fsa (O0S08_48125).
10) From the product of step 8: Sedoheptulose 1,7-bisphosphate => Sedoheptulose 7-phosphate. Sedoheptulose 1,7-bisphosphate + H2O <=> Sedoheptulose 7-phosphate + Orthophosphate (R01845, EC 3.1.3.11, 3.1.3.37). Catalysed by fructose-1,6-bisphosphatase II / sedoheptulose-1,7-bisphosphatase: glpX.
11) Sedoheptulose 7-phosphate + D-Glyceraldehyde 3-phosphate <=> D-Ribose 5-phosphate + D-Xylulose 5-phosphate (R01641, EC 2.2.1.1). Catalysed by transketolase: tkt.
12) D-Ribose 5-phosphate <=> D-Ribulose 5-phosphate (R01056, EC 5.3.1.6). Catalysed by ribose 5-phosphate isomerase A: rpiA (O0S08_17575); ribose 5-phosphate isomerase B: rpiB (O0S08_16195), O0S08_22380.
13) From the product of step 11: D-Xylulose 5-phosphate => D-Ribulose 5-phosphate. D-Ribulose 5-phosphate <=> D-Xylulose 5-phosphate (R01529, EC 5.1.3.1). Catalysed by ribulose-phosphate 3-epimerase: rpe (O0S08_05375).
14) D-Ribulose 5-phosphate => D-Ribulose 1,5-bisphosphate. Reaction R01523. No gene is listed for this step.

## Further reactions
* Oxaloacetate => (S)-Malate. (S)-Malate + NAD+ <=> Oxaloacetate + NADH + H+ (R00342, EC 1.1.1.37). Catalysed by malate dehydrogenase: mdh (O0S08_18995).
